A KEGG organism pathway
Organism: Fictibacillus enclensis (Prokaryotes > Bacteria > Bacilli > Fictibacillus)
Projected from a reference pathway through KEGG orthologs, so not all of it need apply to this organism.
Only part of this genome's gene assignments is listed here.

## Reactions
UDP-glucose <=> UDP-glucuronate. UDP-glucose + H2O + 2 NAD+ <=> UDP-glucuronate + 2 NADH + 2 H+ (R00286, EC 1.1.1.22). Catalysed by UDPglucose 6-dehydrogenase: QNH15_10100, QNH15_23835.
D-Xylulose <=> D-Xylulose 5-phosphate. ATP + D-Xylulose <=> ADP + D-Xylulose 5-phosphate (R01639, EC 2.7.1.17). Catalysed by xylulokinase: xylB (QNH15_03025).
D-Glucose 1-phosphate => UDP-glucose. UTP + D-Glucose 1-phosphate <=> Diphosphate + UDP-glucose (R00289, EC 2.7.7.9). Catalysed by UTP--glucose-1-phosphate uridylyltransferase: galU (QNH15_07065), galU (QNH15_21365), galU (QNH15_23905).
D-Glucuronate <=> D-Fructuronate (R01482, EC 5.3.1.12). Catalysed by glucuronate isomerase: uxaC (QNH15_22640).
D-Mannonate <=> 2-Dehydro-3-deoxy-D-gluconate. D-Mannonate <=> 2-Dehydro-3-deoxy-D-gluconate + H2O (R05606, EC 4.2.1.8). Catalysed by mannonate dehydratase: uxuA (QNH15_22590).
D-Galacturonate <=> D-Tagaturonate (R01983, EC 5.3.1.12). Catalysed by glucuronate isomerase: uxaC.
D-Altronate => 2-Dehydro-3-deoxy-D-gluconate. D-Altronate <=> 2-Dehydro-3-deoxy-D-gluconate + H2O (R01540, EC 4.2.1.7). Catalysed by altronate dehydratase small subunit: QNH15_22285.
3-Dehydro-L-gulonate => 3-Dehydro-L-gulonate 6-phosphate. 3-Dehydro-L-gulonate + ATP <=> 3-Dehydro-L-gulonate 6-phosphate + ADP (R07127, EC 2.7.1.53). Catalysed by L-xylulokinase: QNH15_23660.
L-Xylulose <=> L-Xylulose 5-phosphate. ATP + L-Xylulose <=> ADP + L-Xylulose 5-phosphate (R01901, EC 2.7.1.53). Catalysed by L-xylulokinase: QNH15_23660.
2-Dehydro-3-deoxy-D-xylonate => 2,5-Dioxopentanoate. 2-Dehydro-3-deoxy-D-xylonate <=> 2,5-Dioxopentanoate + H2O (R09186, EC 4.2.1.141). Catalysed by 2-dehydro-3-deoxy-D-arabinonate dehydratase: QNH15_23735.
2,5-Dioxopentanoate => 2-Oxoglutarate. 2,5-Dioxopentanoate + NAD+ + H2O <=> 2-Oxoglutarate + NADH + H+ (R11768, EC 1.2.1.-). Catalysed by alpha-ketoglutaric semialdehyde dehydrogenase: QNH15_07420, QNH15_22275.
D-Xylose <=> D-Xylulose (R01432, EC 5.3.1.5). Catalysed by xylose isomerase: xylA (QNH15_03020).
D-Ribulose 5-phosphate <=> D-Xylulose 5-phosphate (R01529, EC 5.1.3.1). Catalysed by ribulose-phosphate 3-epimerase: rpe (QNH15_10890).
L-Arabinose <=> L-Ribulose (R01761, EC 5.3.1.4). Catalysed by L-arabinose isomerase: araA (QNH15_22915).
L-Ribulose 5-phosphate <=> D-Xylulose 5-phosphate (R05850, EC 5.1.3.4). Catalysed by L-ribulose-5-phosphate 4-epimerase: araD (QNH15_22920).

Name of this pathway: Pentose and glucuronate interconversions - Fictibacillus enclensis
KEGG pathway fec00040
Class: Metabolism > Carbohydrate metabolism
